Organism: Latilactobacillus fuchuensis. Proteins placed by automatic annotation (unreviewed entries).

Member: galactokinase (EC 2.7.1.6). Genes: galK (LFUMFP_250161, A0A2N9DVY0)
  alpha-D-galactose + ATP = alpha-D-galactose 1-phosphate + ADP + H(+) [RHEA:13553]
Member: UDP-glucose--hexose-1-phosphate uridylyltransferase (EC 2.7.7.12). Genes: galT (LFUMFP_250159, A0A2N9DVW0)
  alpha-D-galactose 1-phosphate + UDP-alpha-D-glucose = alpha-D-glucose 1-phosphate + UDP-alpha-D-galactose [RHEA:13989]
Member: UDP-glucose 4-epimerase (EC 5.1.3.2). Genes: galE (LFUMFP_130123, A0A2N9DTV0), galE (LFUMFP_250160, A0A2N9DVW6), galE (LFUMFP_310030, A0A2N9DWE7)
  UDP-alpha-D-glucose = UDP-alpha-D-galactose [RHEA:22168]

Pathway: galactose metabolism (carbohydrate metabolism) in Latilactobacillus fuchuensis.
